Organism: Sphingobium lactosutens DS20. Proteins placed by automatic annotation (unreviewed entries).

Sub-pathway: protein N(6)-(lipoyl)lysine from octanoyl-[acyl-carrier-protein]
Step 1 of 2: lipoyl(octanoyl) transferase (EC 2.3.1.181). Genes: lipB (RLDS_26635, T0H2H5)
  octanoyl-[ACP] + L-lysyl-[protein] = N(6)-octanoyl-L-lysyl-[protein] + holo-[ACP] + H(+) [RHEA:17665]
Step 2 of 2: lipoyl synthase (EC 2.8.1.8). Genes: lipA (RLDS_10340, T0HH34)
  [[Fe-S] cluster scaffold protein carrying a second [4Fe-4S](2+) cluster] + N(6)-octanoyl-L-lysyl-[protein] + 2 oxidized [2Fe-2S]-[ferredoxin] + 2 S-adenosyl-L-methionine + 4 H(+) = [[Fe-S] cluster scaffold protein] + N(6)-[(R)-dihydrolipoyl]-L-lysyl-[protein] + 4 Fe(3+) + 2 hydrogen sulfide + 2 5'-deoxyadenosine + 2 L-methionine + 2 reduced [2Fe-2S]-[ferredoxin] [RHEA:16585]

Pathway: protein lipoylation via endogenous pathway (protein modification) in Sphingobium lactosutens DS20.
